FAD biosynthesis in Thermococcus thioreducens

Class: Cofactor biosynthesis. Proteins placed by automatic annotation (unreviewed entries).

Sub-pathway: FAD from FMN
Step 1 of 1: FAD synthase (EC 2.7.7.2). Genes: ribL (A3L14_09265, A0A0Q2XNR1)
  FMN + ATP + H(+) = FAD + diphosphate [RHEA:17237]
